Pathway: Pantothenate and CoA biosynthesis - Chryseobacterium gleum
KEGG pathway cgle00770
Organism: Chryseobacterium gleum (Prokaryotes > Bacteria > Bacteroidota > Chryseobacterium)
The steps and any description are KEGG's general ones. This genome's genes are matched to them by orthology.
Class: Metabolism > Metabolism of cofactors and vitamins

Pantothenate biosynthesis, valine/L-aspartate => pantothenate (module M00119, complete in this genome)
Step 1: L-Valine <=> 3-Methyl-2-oxobutanoic acid. L-Valine + 2-Oxoglutarate <=> 3-Methyl-2-oxobutanoic acid + L-Glutamate (R01214, EC 2.6.1.42). Catalysed by branched-chain amino acid aminotransferase: ilvK (NCTC11432_00293), ilvE (NCTC11432_05099).
Step 2: 3-Methyl-2-oxobutanoic acid => 2-Dehydropantoate. 5,10-Methylenetetrahydrofolate + 3-Methyl-2-oxobutanoic acid + H2O <=> Tetrahydrofolate + 2-Dehydropantoate (R01226, EC 2.1.2.11). Catalysed by 3-methyl-2-oxobutanoate hydroxymethyltransferase: panB (NCTC11432_03037).
Step 3: 2-Dehydropantoate <=> (R)-Pantoate. (R)-Pantoate + NADP+ <=> 2-Dehydropantoate + NADPH + H+ (R02472, EC 1.1.1.169). Catalysed by 2-dehydropantoate 2-reductase: NCTC11432_00203.
Step 4: New starting compound: L-Aspartate => beta-Alanine. L-Aspartate <=> beta-Alanine + CO2 (R00489, EC 4.1.1.11). Catalysed by aspartate 1-decarboxylase: panD (NCTC11432_02405).
Step 5: (R)-Pantoate + beta-Alanine => Pantothenate. ATP + (R)-Pantoate + beta-Alanine <=> AMP + Diphosphate + Pantothenate (R02473, EC 6.3.2.1). Catalysed by pantoate--beta-alanine ligase: panC (NCTC11432_04243).

Coenzyme A biosynthesis, pantothenate => CoA (module M00120, complete in this genome)
Step 1: Pantothenate => D-4'-Phosphopantothenate. ATP + Pantothenate <=> ADP + D-4'-Phosphopantothenate (R03018, EC 2.7.1.33). Catalysed by type III pantothenate kinase: coaX (NCTC11432_03515).
Step 2: D-4'-Phosphopantothenate => (R)-4'-Phosphopantothenoyl-L-cysteine. CTP + D-4'-Phosphopantothenate + L-Cysteine <=> CMP + Diphosphate + (R)-4'-Phosphopantothenoyl-L-cysteine (R04231, EC 6.3.2.5). Catalysed by phosphopantothenoylcysteine decarboxylase / phosphopantothenate---cysteine ligase: coaBC (NCTC11432_03104).
Step 3: (R)-4'-Phosphopantothenoyl-L-cysteine => Pantetheine 4'-phosphate. (R)-4'-Phosphopantothenoyl-L-cysteine <=> Pantetheine 4'-phosphate + CO2 (R03269, EC 4.1.1.36). Catalysed by phosphopantothenoylcysteine decarboxylase / phosphopantothenate---cysteine ligase: coaBC.
Step 4: Pantetheine 4'-phosphate <=> Dephospho-CoA. ATP + Pantetheine 4'-phosphate <=> Diphosphate + Dephospho-CoA (R03035, EC 2.7.7.3). Catalysed by pantetheine-phosphate adenylyltransferase: coaD (NCTC11432_04034).
Step 5: Dephospho-CoA => CoA. ATP + Dephospho-CoA <=> ADP + CoA (R00130, EC 2.7.1.24). Catalysed by dephospho-CoA kinase: coaE (NCTC11432_02782).

Further reactions
  3-Aminopropanal => beta-Alanine. 3-Aminopropanal + NAD+ + H2O <=> beta-Alanine + NADH + H+ (R00904, EC 1.2.1.3). Catalysed by aldehyde dehydrogenase (NAD+): NCTC11432_00257, calB (NCTC11432_00978).
  CoA + Apo-[acyl-carrier protein] => Acyl-carrier protein + Adenosine 3',5'-bisphosphate. CoA + Apo-[acyl-carrier protein] <=> Adenosine 3',5'-bisphosphate + Acyl-carrier protein (R01625, EC 2.7.8.-). Catalysed by 4'-phosphopantetheinyl transferase: NCTC11432_01933, sfp (NCTC11432_03325).
  Acyl-carrier protein => Pantetheine 4'-phosphate + Apo-[acyl-carrier protein]. Acyl-carrier protein + H2O <=> Pantetheine 4'-phosphate + Apo-[acyl-carrier protein] (R01623, EC 3.1.4.14). Catalysed by acyl carrier protein phosphodiesterase: NCTC11432_02636.
  Pyruvate => (S)-2-Acetolactate. (S)-2-Acetolactate + CO2 <=> 2 Pyruvate (R00226, EC 2.2.1.6). Catalysed by acetolactate synthase I/II/III large subunit: ilvB (NCTC11432_05101); acetolactate synthase I/III small subunit: ilvH (NCTC11432_05102).
  (S)-2-Acetolactate => (R)-2,3-Dihydroxy-3-methylbutanoate. (R)-2,3-Dihydroxy-3-methylbutanoate + NADP+ <=> (S)-2-Acetolactate + NADPH + H+ (R04439, EC 1.1.1.86). Catalysed by ketol-acid reductoisomerase: ilvC (NCTC11432_05103).
  (R)-2,3-Dihydroxy-3-methylbutanoate => 3-Methyl-2-oxobutanoic acid. (R)-2,3-Dihydroxy-3-methylbutanoate <=> 3-Methyl-2-oxobutanoic acid + H2O (R04441, EC 4.2.1.9). Catalysed by dihydroxy-acid dehydratase: ilvD (NCTC11432_05100).
  Pantetheine => Pantetheine 4'-phosphate. ATP + Pantetheine <=> ADP + Pantetheine 4'-phosphate (R02971, EC 2.7.1.33). Catalysed by type III pantothenate kinase: coaX.
  N-((R)-Pantothenoyl)-L-cysteine => (R)-4'-Phosphopantothenoyl-L-cysteine. ATP + N-((R)-Pantothenoyl)-L-cysteine <=> ADP + (R)-4'-Phosphopantothenoyl-L-cysteine (R04391, EC 2.7.1.33). Catalysed by type III pantothenate kinase: coaX.

Modules complete in this genome
  Valine/isoleucine biosynthesis, pyruvate => valine / 2-oxobutanoate => isoleucine (M00019)
  Pantothenate biosynthesis, valine/L-aspartate => pantothenate (M00119)
  Coenzyme A biosynthesis, pantothenate => CoA (M00120)
